Metabolic network bigg_e_coli_core of Escherichia coli (strain K12): one group of reactions.

- Transketolase (TKT1): alpha-D-ribofuranose 5-phosphate + D-xylulose 5-phosphate <=> glyceraldehyde 3-phosphate + D-sedoheptulose 7-phosphate [cytoplasm]. Genes: tktA or tktB
- Transketolase (TKT2): beta-D-fructose 6-phosphate + glyceraldehyde 3-phosphate <=> D-xylulose 5-phosphate + 2 H(+) + D-erythrose 4-phosphate [cytoplasm]. Genes: tktA or tktB
- Transaldolase (TALA): beta-D-fructose 6-phosphate + 2 H(+) + D-erythrose 4-phosphate <=> glyceraldehyde 3-phosphate + D-sedoheptulose 7-phosphate [cytoplasm]. Genes: talA or talB

Group: Transferases: transferring aldehyde or ketonic groups (EC 2.2)
